Pathway: Sulfur metabolism - Eshraghiella crossota
KEGG pathway bcro00920
Organism: Eshraghiella crossota (Prokaryotes > Bacteria > Clostridia > Eshraghiella)
Projected from a reference pathway through KEGG orthologs, so not all of it need apply to this organism.
Class: Metabolism > Energy metabolism

## Cysteine biosynthesis, serine => cysteine (module M00021, complete in this genome)
(1) L-Serine => O-Acetyl-L-serine. L-Serine + Acetyl-CoA <=> O-Acetyl-L-serine + CoA (R00586, EC 2.3.1.30). Catalysed by serine O-acetyltransferase: cysE (NQ527_09185).
(2) O-Acetyl-L-serine + Hydrogen sulfide => L-Cysteine. O-Acetyl-L-serine + Hydrogen sulfide <=> L-Cysteine + Acetate (R00897, EC 2.5.1.47). Catalysed by cysteine synthase: NQ527_03160, cysK (NQ527_10400).

## Further reactions
* L-Homoserine => O-Succinyl-L-homoserine. Succinyl-CoA + L-Homoserine <=> CoA + O-Succinyl-L-homoserine (R01777, EC 2.3.1.46). Catalysed by homoserine O-succinyltransferase/O-acetyltransferase: metA (NQ527_06025).

## Modules complete in this genome
* Cysteine biosynthesis, serine => cysteine (M00021)
